Photosynthesis > photophosphorylation > chlororespiration > NADH dehydrogenase-like (NDH) complex > lumen subcomplex L > component PnsL4
Setaria viridis, MapMan bin assignment (PLAZA 5.0)

Identifier: 1.1.8.1.4.4
Parent bin: Photosynthesis > photophosphorylation > chlororespiration > NADH dehydrogenase-like (NDH) complex > lumen subcomplex L

Genes assigned to this bin (1):
- LOC117849018 (photosynthetic NDH subunit of lumenal location 4, chloroplastic)
